# Sesquiterpenoid and triterpenoid biosynthesis - Cryptomeria japonica (Japanese cedar)
KEGG pathway cjf00909
Organism: Cryptomeria japonica (Japanese cedar) (Eukaryotes > Plants > other Seed plants > Cypress family)
Genes are placed on KEGG's reference pathway by orthology. The organism may not use every step.
Class: Metabolism > Metabolism of terpenoids and polyketides

## Reactions
* (2E,6E)-Farnesol => 2-trans,6-trans-Farnesal. (2E,6E)-Farnesol + NAD+ <=> 2-trans,6-trans-Farnesal + NADH + H+ (R10412, EC 1.1.1.354). Catalysed by NAD+-dependent farnesol dehydrogenase: 131034245.
